Pyridoxine 5'-phosphate biosynthesis in Clytia hemisphaerica

Class: Cofactor biosynthesis. Proteins placed by automatic annotation (unreviewed entries).

Sub-pathway: pyridoxine 5'-phosphate from D-erythrose 4-phosphate
Step 3 of 5: phosphoserine transaminase (EC 2.6.1.52). Genes: CLYHEMG006556 (A0A7M5V5T1)
  O-phospho-L-serine + 2-oxoglutarate = 3-phosphooxypyruvate + L-glutamate [RHEA:14329]
  4-(phosphooxy)-L-threonine + 2-oxoglutarate = (R)-3-hydroxy-2-oxo-4-phosphooxybutanoate + L-glutamate [RHEA:16573]
